Organism: Triticum dicoccoides
Source: MapMan bin assignment (PLAZA 5.0)

Genes assigned to this bin (4):
- LOC119331341 (30S ribosomal protein S6-like)
- LOC119338396 (30S ribosomal protein S6-like)
- LOC119275466 (30S ribosomal protein S6-like)
- LOC119267589 (30S ribosomal protein S6-like)

MapMan bin: Protein biosynthesis > organelle machinery > mitochondrial ribosome > small ribosomal subunit proteome > component mtRPS6
Identifier: 17.7.1.2.5
Parent bin: Protein biosynthesis > organelle machinery > mitochondrial ribosome > small ribosomal subunit proteome
